Organism: Moritella marina ATCC 15381. Proteins placed by automatic annotation (unreviewed entries).

Member: N-acetylmuramic acid 6-phosphate etherase (EC 4.2.1.126). Genes: murQ (FR932_08080, A0A5J6WKP7)
  N-acetyl-D-muramate 6-phosphate + H2O = N-acetyl-D-glucosamine 6-phosphate + (R)-lactate [RHEA:26410]

Pathway: N-acetylmuramate degradation (amino-sugar metabolism) in Moritella marina ATCC 15381.
